A KEGG organism pathway
Organism: Natrinema thermotolerans (Prokaryotes > Archaea > Methanobacteriota > Natrinema)
Projected from a reference pathway through KEGG orthologs, so not all of it need apply to this organism.

## Reaction sequence 1
1) Pyruvate => (R)-2-Methylmalate. Acetyl-CoA + Pyruvate + H2O <=> (R)-2-Methylmalate + CoA (R07399, EC 2.3.3.21). Catalysed by (R)-citramalate synthase: DVR14_18285.
2) (R)-2-Methylmalate <=> 2-Methylmaleate. (R)-2-Methylmalate <=> 2-Methylmaleate + H2O (R03896, EC 4.2.1.35). Catalysed by 3-isopropylmalate/(R)-2-methylmalate dehydratase large subunit: leuC (DVR14_14200); 3-isopropylmalate/(R)-2-methylmalate dehydratase small subunit: leuD (DVR14_14195).
3) 2-Methylmaleate <=> D-erythro-3-Methylmalate. 2-Methylmaleate + H2O <=> D-erythro-3-Methylmalate (R03898, EC 4.2.1.35). Catalysed by 3-isopropylmalate/(R)-2-methylmalate dehydratase large subunit: leuC; 3-isopropylmalate/(R)-2-methylmalate dehydratase small subunit: leuD.
4) D-erythro-3-Methylmalate <=> 2-Oxobutanoate. 2-Oxobutanoate + CO2 + NADH + H+ <=> D-erythro-3-Methylmalate + NAD+ (R00994, EC 1.1.1.85). Catalysed by 3-isopropylmalate dehydrogenase: DVR14_14185.

## Further reactions
* Pyruvate => (S)-2-Acetolactate. (S)-2-Acetolactate + CO2 <=> 2 Pyruvate (R00226, EC 2.2.1.6). Catalysed by acetolactate synthase I/II/III large subunit: DVR14_06065, ilvB (DVR14_14220); acetolactate synthase I/III small subunit: DVR14_14215.
* L-threo-3-Methylaspartate <=> L-Glutamate (R00262, EC 5.4.99.1). Catalysed by methylaspartate mutase sigma subunit: DVR14_02955, DVR14_13275; methylaspartate mutase epsilon subunit: DVR14_02950.
* Propanoyl-CoA + Glyoxylate <=> L-erythro-3-Methylmalyl-CoA (R00934, EC 4.1.3.24). Catalysed by beta-methylmalyl-CoA/(S)-malyl-CoA lyase: DVR14_02935.
* L-erythro-3-Methylmalyl-CoA <=> 2-Methylfumaryl-CoA. L-erythro-3-Methylmalyl-CoA <=> 2-Methylfumaryl-CoA + H2O (R05076, EC 4.2.1.148). Catalysed by 2-methylfumaryl-CoA hydratase: DVR14_02940.
* Itaconate <=> Itaconyl-CoA. ATP + Itaconate + CoA <=> ADP + Orthophosphate + Itaconyl-CoA (R02404, EC 6.2.1.5). Catalysed by succinyl-CoA synthetase alpha subunit: DVR14_17275, DVR14_21405; succinyl-CoA synthetase beta subunit: DVR14_17270, DVR14_21400.
* Itaconyl-CoA <=> Itaconate. Succinyl-CoA + Itaconate <=> Succinate + Itaconyl-CoA (R02407, EC 2.8.3.-). Catalysed by itaconate CoA-transferase: DVR14_15855.
* (3S)-Citramalyl-CoA <=> Itaconyl-CoA. (3S)-Citramalyl-CoA <=> Itaconyl-CoA + H2O (R02491, EC 4.2.1.56). Catalysed by itaconyl-CoA hydratase: DVR14_15860.
* (S)-2-Methylmalate <=> (3S)-Citramalyl-CoA. Succinyl-CoA + (S)-2-Methylmalate <=> Succinate + (3S)-Citramalyl-CoA (R03154, EC 2.8.3.22). Catalysed by itaconate CoA-transferase: DVR14_15855.
* L-threo-3-Methylaspartate => Mesaconate. L-threo-3-Methylaspartate <=> Mesaconate + Ammonia (R03696, EC 4.3.1.2). Catalysed by methylaspartate ammonia-lyase: DVR14_02945.

Name of this pathway: C5-Branched dibasic acid metabolism - Natrinema thermotolerans
KEGG pathway hjt00660
Class: Metabolism > Carbohydrate metabolism

## Modules complete in this genome
* Isoleucine biosynthesis, pyruvate => 2-oxobutanoate (M00535)
